Glycerolipid metabolism in Komagataella pastoris (genes given as their S. cerevisiae orthologs) (part 5 of 5)
Subsystem of ecModel (Yeast-Species-GEMs, ec_Komagataella_pastoris_GEM), a genome-scale metabolic model of Komagataella pastoris (genes given as their S. cerevisiae orthologs). It holds 495 reactions and 17 genes.

358. DGPP phosphatase (1-16:1, 2-16:1), vacuolar membrane (No1) (r_3225No1)
   H2O [vacuolar membrane] + 1,2-diacylglycerol 3-diphosphate (1-16:1, 2-16:1) [vacuolar membrane] + 7.8468e-07 prot_Q05521 [cytoplasm] => phosphate [vacuolar membrane] + phosphatidate (1-16:1, 2-16:1) [vacuolar membrane] + H+ [vacuolar membrane]
   Genes: DPP1

359. PA phosphatase (1-16:1, 2-16:1), vacuolar membrane (No1) (r_2354No1)
   H2O [vacuolar membrane] + phosphatidate (1-16:1, 2-16:1) [vacuolar membrane] + 7.8468e-07 prot_Q05521 [cytoplasm] => phosphate [vacuolar membrane] + diglyceride (1-16:1, 2-16:1) [vacuolar membrane]
   Genes: DPP1

360. DGPP phosphatase (1-18:0, 2-16:1), vacuolar membrane (No1) (r_3226No1)
   H2O [vacuolar membrane] + 1,2-diacylglycerol 3-diphosphate (1-18:0, 2-16:1) [vacuolar membrane] + 7.8468e-07 prot_Q05521 [cytoplasm] => phosphate [vacuolar membrane] + phosphatidate (1-18:0, 2-16:1) [vacuolar membrane] + H+ [vacuolar membrane]
   Genes: DPP1

361. PA phosphatase (1-18:0, 2-16:1), vacuolar membrane (No1) (r_2356No1)
   H2O [vacuolar membrane] + phosphatidate (1-18:0, 2-16:1) [vacuolar membrane] + 7.8468e-07 prot_Q05521 [cytoplasm] => phosphate [vacuolar membrane] + diglyceride (1-18:0, 2-16:1) [vacuolar membrane]
   Genes: DPP1

362. DGPP phosphatase (1-18:1, 2-16:1), vacuolar membrane (No1) (r_3227No1)
   H2O [vacuolar membrane] + 1,2-diacylglycerol 3-diphosphate (1-18:1, 2-16:1) [vacuolar membrane] + 7.8468e-07 prot_Q05521 [cytoplasm] => phosphate [vacuolar membrane] + phosphatidate (1-18:1, 2-16:1) [vacuolar membrane] + H+ [vacuolar membrane]
   Genes: DPP1

363. PA phosphatase (1-18:1, 2-16:1), vacuolar membrane (No1) (r_2358No1)
   H2O [vacuolar membrane] + phosphatidate (1-18:1, 2-16:1) [vacuolar membrane] + 7.8468e-07 prot_Q05521 [cytoplasm] => phosphate [vacuolar membrane] + diglyceride (1-18:1, 2-16:1) [vacuolar membrane]
   Genes: DPP1

364. DGPP phosphatase (1-16:0, 2-18:1), vacuolar membrane (No1) (r_3228No1)
   H2O [vacuolar membrane] + 1,2-diacylglycerol 3-diphosphate (1-16:0, 2-18:1) [vacuolar membrane] + 7.8468e-07 prot_Q05521 [cytoplasm] => phosphate [vacuolar membrane] + phosphatidate (1-16:0, 2-18:1) [vacuolar membrane] + H+ [vacuolar membrane]
   Genes: DPP1

365. PA phosphatase (1-16:0, 2-18:1), vacuolar membrane (No1) (r_2353No1)
   H2O [vacuolar membrane] + phosphatidate (1-16:0, 2-18:1) [vacuolar membrane] + 7.8468e-07 prot_Q05521 [cytoplasm] => phosphate [vacuolar membrane] + diglyceride (1-16:0, 2-18:1) [vacuolar membrane]
   Genes: DPP1

366. DGPP phosphatase (1-16:1, 2-18:1), vacuolar membrane (No1) (r_3229No1)
   H2O [vacuolar membrane] + 1,2-diacylglycerol 3-diphosphate (1-16:1, 2-18:1) [vacuolar membrane] + 7.8468e-07 prot_Q05521 [cytoplasm] => phosphate [vacuolar membrane] + phosphatidate (1-16:1, 2-18:1) [vacuolar membrane] + H+ [vacuolar membrane]
   Genes: DPP1

367. PA phosphatase (1-16:1, 2-18:1), vacuolar membrane (No1) (r_2355No1)
   H2O [vacuolar membrane] + phosphatidate (1-16:1, 2-18:1) [vacuolar membrane] + 7.8468e-07 prot_Q05521 [cytoplasm] => phosphate [vacuolar membrane] + diglyceride (1-16:1, 2-18:1) [vacuolar membrane]
   Genes: DPP1

368. DGPP phosphatase (1-18:0, 2-18:1), vacuolar membrane (No1) (r_3230No1)
   H2O [vacuolar membrane] + 1,2-diacylglycerol 3-diphosphate (1-18:0, 2-18:1) [vacuolar membrane] + 7.8468e-07 prot_Q05521 [cytoplasm] => phosphate [vacuolar membrane] + phosphatidate (1-18:0, 2-18:1) [vacuolar membrane] + H+ [vacuolar membrane]
   Genes: DPP1

369. PA phosphatase (1-18:0, 2-18:1), vacuolar membrane (No1) (r_2357No1)
   H2O [vacuolar membrane] + phosphatidate (1-18:0, 2-18:1) [vacuolar membrane] + 7.8468e-07 prot_Q05521 [cytoplasm] => phosphate [vacuolar membrane] + diglyceride (1-18:0, 2-18:1) [vacuolar membrane]
   Genes: DPP1

370. DGPP phosphatase (1-18:1, 2-18:1), vacuolar membrane (No1) (r_3231No1)
   H2O [vacuolar membrane] + 1,2-diacylglycerol 3-diphosphate (1-18:1, 2-18:1) [vacuolar membrane] + 7.8468e-07 prot_Q05521 [cytoplasm] => phosphate [vacuolar membrane] + phosphatidate (1-18:1, 2-18:1) [vacuolar membrane] + H+ [vacuolar membrane]
   Genes: DPP1

371. PA phosphatase (1-18:1, 2-18:1), vacuolar membrane (No1) (r_2359No1)
   H2O [vacuolar membrane] + phosphatidate (1-18:1, 2-18:1) [vacuolar membrane] + 7.8468e-07 prot_Q05521 [cytoplasm] => phosphate [vacuolar membrane] + diglyceride (1-18:1, 2-18:1) [vacuolar membrane]
   Genes: DPP1

372. lysoPA phosphatase (16:0), vacuolar membrane (No1) (r_3244No1)
   H2O [vacuolar membrane] + 1-acyl-sn-glycerol 3-phosphate (16:0) [vacuolar membrane] + 7.8468e-07 prot_Q05521 [cytoplasm] => phosphate [vacuolar membrane] + 1-monoglyceride (16:0) [vacuolar membrane]
   Genes: DPP1

373. lysoPA phosphatase (16:1), vacuolar membrane (No1) (r_3245No1)
   H2O [vacuolar membrane] + 1-acyl-sn-glycerol 3-phosphate (16:1) [vacuolar membrane] + 7.8468e-07 prot_Q05521 [cytoplasm] => phosphate [vacuolar membrane] + 1-monoglyceride (16:1) [vacuolar membrane]
   Genes: DPP1

374. lysoPA phosphatase (18:0), vacuolar membrane (No1) (r_3246No1)
   H2O [vacuolar membrane] + 1-acyl-sn-glycerol 3-phosphate (18:0) [vacuolar membrane] + 7.8468e-07 prot_Q05521 [cytoplasm] => phosphate [vacuolar membrane] + 1-monoglyceride (18:0) [vacuolar membrane]
   Genes: DPP1

375. lysoPA phosphatase (18:1), vacuolar membrane (No1) (r_3247No1)
   H2O [vacuolar membrane] + 1-acyl-sn-glycerol 3-phosphate (18:1) [vacuolar membrane] + 7.8468e-07 prot_Q05521 [cytoplasm] => phosphate [vacuolar membrane] + 1-monoglyceride (18:1) [vacuolar membrane]
   Genes: DPP1

376. TAG lipase (1-16:0, 2-16:1, 3-16:0), lipid particle (arm) (arm_r_3264)
   triglyceride (1-16:0, 2-16:1, 3-16:0) + H2O => pmet_r_3264  (lipid particle)
   Genes: LDH1 or TGL4 or ATG15

377. TAG lipase (1-16:0, 2-16:1, 3-16:0), lipid particle (No1) (r_3264No1)
   pmet_r_3264 [lipid particle] + 4.3862e-09 prot_P38139 [cytoplasm] => H+ [lipid particle] + palmitate [lipid particle] + diglyceride (1-16:0, 2-16:1) [lipid particle]
   Genes: LDH1

378. TAG lipase (1-16:0, 2-16:1, 3-16:0), lipid particle (No2) (r_3264No2)
   5.1728e-08 prot_P36165 [cytoplasm] + pmet_r_3264 [lipid particle] => H+ [lipid particle] + palmitate [lipid particle] + diglyceride (1-16:0, 2-16:1) [lipid particle]
   Genes: TGL4

379. TAG lipase (1-16:0, 2-16:1, 3-16:0), lipid particle (No3) (r_3264No3)
   pmet_r_3264 [lipid particle] + 5.1728e-08 prot_P25641 [cytoplasm] => H+ [lipid particle] + palmitate [lipid particle] + diglyceride (1-16:0, 2-16:1) [lipid particle]
   Genes: ATG15

380. TAG lipase (1-16:0, 2-16:1, 3-16:1), lipid particle (arm) (arm_r_3265)
   triglyceride (1-16:0, 2-16:1, 3-16:1) + H2O => pmet_r_3265  (lipid particle)
   Genes: LDH1 or TGL4

381. TAG lipase (1-16:0, 2-16:1, 3-16:1), lipid particle (No1) (r_3265No1)
   4.3862e-09 prot_P38139 [cytoplasm] + pmet_r_3265 [lipid particle] => H+ [lipid particle] + palmitoleate [lipid particle] + diglyceride (1-16:0, 2-16:1) [lipid particle]
   Genes: LDH1

382. TAG lipase (1-16:0, 2-16:1, 3-16:1), lipid particle (No2) (r_3265No2)
   5.1728e-08 prot_P36165 [cytoplasm] + pmet_r_3265 [lipid particle] => H+ [lipid particle] + palmitoleate [lipid particle] + diglyceride (1-16:0, 2-16:1) [lipid particle]
   Genes: TGL4

383. TAG lipase (1-16:0, 2-16:1, 3-18:0), lipid particle (arm) (arm_r_3266)
   triglyceride (1-16:0, 2-16:1, 3-18:0) + H2O => pmet_r_3266  (lipid particle)
   Genes: LDH1 or TGL4

384. TAG lipase (1-16:0, 2-16:1, 3-18:0), lipid particle (No1) (r_3266No1)
   4.3862e-09 prot_P38139 [cytoplasm] + pmet_r_3266 [lipid particle] => H+ [lipid particle] + stearate [lipid particle] + diglyceride (1-16:0, 2-16:1) [lipid particle]
   Genes: LDH1

385. TAG lipase (1-16:0, 2-16:1, 3-18:0), lipid particle (No2) (r_3266No2)
   5.1728e-08 prot_P36165 [cytoplasm] + pmet_r_3266 [lipid particle] => H+ [lipid particle] + stearate [lipid particle] + diglyceride (1-16:0, 2-16:1) [lipid particle]
   Genes: TGL4

386. TAG lipase (1-16:0, 2-16:1, 3-18:1), lipid particle (arm) (arm_r_3267)
   triglyceride (1-16:0, 2-16:1, 3-18:1) + H2O => pmet_r_3267  (lipid particle)
   Genes: LDH1 or TGL4

387. TAG lipase (1-16:0, 2-16:1, 3-18:1), lipid particle (No1) (r_3267No1)
   4.3862e-09 prot_P38139 [cytoplasm] + pmet_r_3267 [lipid particle] => H+ [lipid particle] + oleate [lipid particle] + diglyceride (1-16:0, 2-16:1) [lipid particle]
   Genes: LDH1

388. TAG lipase (1-16:0, 2-16:1, 3-18:1), lipid particle (No2) (r_3267No2)
   5.1728e-08 prot_P36165 [cytoplasm] + pmet_r_3267 [lipid particle] => H+ [lipid particle] + oleate [lipid particle] + diglyceride (1-16:0, 2-16:1) [lipid particle]
   Genes: TGL4

389. TAG lipase (1-16:1, 2-16:1, 3-16:0), lipid particle (arm) (arm_r_3268)
   triglyceride (1-16:1, 2-16:1, 3-16:0) + H2O => pmet_r_3268  (lipid particle)
   Genes: LDH1 or TGL4

390. TAG lipase (1-16:1, 2-16:1, 3-16:0), lipid particle (No1) (r_3268No1)
   4.3862e-09 prot_P38139 [cytoplasm] + pmet_r_3268 [lipid particle] => H+ [lipid particle] + palmitate [lipid particle] + diglyceride (1-16:1, 2-16:1) [lipid particle]
   Genes: LDH1

391. DAG lipase (1-16:1, 2-16:1), lipid particle (No1) (r_3297No1)
   diglyceride (1-16:1, 2-16:1) [lipid particle] + H2O [lipid particle] + 5.1728e-08 prot_P25641 [cytoplasm] => H+ [lipid particle] + palmitoleate [lipid particle] + 1-monoglyceride (16:1) [lipid particle]
   Genes: ATG15

392. TAG lipase (1-16:1, 2-16:1, 3-16:0), lipid particle (No2) (r_3268No2)
   5.1728e-08 prot_P36165 [cytoplasm] + pmet_r_3268 [lipid particle] => H+ [lipid particle] + palmitate [lipid particle] + diglyceride (1-16:1, 2-16:1) [lipid particle]
   Genes: TGL4

393. TAG lipase (1-16:1, 2-16:1, 3-16:1), lipid particle (arm) (arm_r_3269)
   triglyceride (1-16:1, 2-16:1, 3-16:1) + H2O => pmet_r_3269  (lipid particle)
   Genes: LDH1 or TGL4

394. TAG lipase (1-16:1, 2-16:1, 3-16:1), lipid particle (No1) (r_3269No1)
   4.3862e-09 prot_P38139 [cytoplasm] + pmet_r_3269 [lipid particle] => H+ [lipid particle] + palmitoleate [lipid particle] + diglyceride (1-16:1, 2-16:1) [lipid particle]
   Genes: LDH1

395. TAG lipase (1-16:1, 2-16:1, 3-16:1), lipid particle (No2) (r_3269No2)
   5.1728e-08 prot_P36165 [cytoplasm] + pmet_r_3269 [lipid particle] => H+ [lipid particle] + palmitoleate [lipid particle] + diglyceride (1-16:1, 2-16:1) [lipid particle]
   Genes: TGL4

396. TAG lipase (1-16:1, 2-16:1, 3-18:0), lipid particle (arm) (arm_r_3270)
   triglyceride (1-16:1, 2-16:1, 3-18:0) + H2O => pmet_r_3270  (lipid particle)
   Genes: LDH1 or TGL4

397. TAG lipase (1-16:1, 2-16:1, 3-18:0), lipid particle (No1) (r_3270No1)
   4.3862e-09 prot_P38139 [cytoplasm] + pmet_r_3270 [lipid particle] => H+ [lipid particle] + stearate [lipid particle] + diglyceride (1-16:1, 2-16:1) [lipid particle]
   Genes: LDH1

398. TAG lipase (1-16:1, 2-16:1, 3-18:0), lipid particle (No2) (r_3270No2)
   5.1728e-08 prot_P36165 [cytoplasm] + pmet_r_3270 [lipid particle] => H+ [lipid particle] + stearate [lipid particle] + diglyceride (1-16:1, 2-16:1) [lipid particle]
   Genes: TGL4

399. TAG lipase (1-16:1, 2-16:1, 3-18:1), lipid particle (arm) (arm_r_3271)
   triglyceride (1-16:1, 2-16:1, 3-18:1) + H2O => pmet_r_3271  (lipid particle)
   Genes: LDH1 or TGL4

400. TAG lipase (1-16:1, 2-16:1, 3-18:1), lipid particle (No1) (r_3271No1)
   4.3862e-09 prot_P38139 [cytoplasm] + pmet_r_3271 [lipid particle] => H+ [lipid particle] + oleate [lipid particle] + diglyceride (1-16:1, 2-16:1) [lipid particle]
   Genes: LDH1

401. TAG lipase (1-16:1, 2-16:1, 3-18:1), lipid particle (No2) (r_3271No2)
   5.1728e-08 prot_P36165 [cytoplasm] + pmet_r_3271 [lipid particle] => H+ [lipid particle] + oleate [lipid particle] + diglyceride (1-16:1, 2-16:1) [lipid particle]
   Genes: TGL4

402. TAG lipase (1-18:0, 2-16:1, 3-16:0), lipid particle (arm) (arm_r_3272)
   triglyceride (1-18:0, 2-16:1, 3-16:0) + H2O => pmet_r_3272  (lipid particle)
   Genes: LDH1 or TGL4

403. TAG lipase (1-18:0, 2-16:1, 3-16:0), lipid particle (No1) (r_3272No1)
   4.3862e-09 prot_P38139 [cytoplasm] + pmet_r_3272 [lipid particle] => H+ [lipid particle] + palmitate [lipid particle] + diglyceride (1-18:0, 2-16:1) [lipid particle]
   Genes: LDH1

404. TAG lipase (1-18:0, 2-16:1, 3-16:0), lipid particle (No2) (r_3272No2)
   5.1728e-08 prot_P36165 [cytoplasm] + pmet_r_3272 [lipid particle] => H+ [lipid particle] + palmitate [lipid particle] + diglyceride (1-18:0, 2-16:1) [lipid particle]
   Genes: TGL4

405. TAG lipase (1-18:0, 2-16:1, 3-16:1), lipid particle (arm) (arm_r_3273)
   triglyceride (1-18:0, 2-16:1, 3-16:1) + H2O => pmet_r_3273  (lipid particle)
   Genes: LDH1 or TGL4

406. TAG lipase (1-18:0, 2-16:1, 3-16:1), lipid particle (No1) (r_3273No1)
   4.3862e-09 prot_P38139 [cytoplasm] + pmet_r_3273 [lipid particle] => H+ [lipid particle] + palmitoleate [lipid particle] + diglyceride (1-18:0, 2-16:1) [lipid particle]
   Genes: LDH1

407. TAG lipase (1-18:0, 2-16:1, 3-16:1), lipid particle (No2) (r_3273No2)
   5.1728e-08 prot_P36165 [cytoplasm] + pmet_r_3273 [lipid particle] => H+ [lipid particle] + palmitoleate [lipid particle] + diglyceride (1-18:0, 2-16:1) [lipid particle]
   Genes: TGL4

408. TAG lipase (1-18:0, 2-16:1, 3-18:0), lipid particle (arm) (arm_r_3274)
   triglyceride (1-18:0, 2-16:1, 3-18:0) + H2O => pmet_r_3274  (lipid particle)
   Genes: LDH1 or TGL4

409. TAG lipase (1-18:0, 2-16:1, 3-18:0), lipid particle (No1) (r_3274No1)
   4.3862e-09 prot_P38139 [cytoplasm] + pmet_r_3274 [lipid particle] => H+ [lipid particle] + stearate [lipid particle] + diglyceride (1-18:0, 2-16:1) [lipid particle]
   Genes: LDH1

410. TAG lipase (1-18:0, 2-16:1, 3-18:0), lipid particle (No2) (r_3274No2)
   5.1728e-08 prot_P36165 [cytoplasm] + pmet_r_3274 [lipid particle] => H+ [lipid particle] + stearate [lipid particle] + diglyceride (1-18:0, 2-16:1) [lipid particle]
   Genes: TGL4

411. TAG lipase (1-18:0, 2-16:1, 3-18:1), lipid particle (arm) (arm_r_3275)
   triglyceride (1-18:0, 2-16:1, 3-18:1) + H2O => pmet_r_3275  (lipid particle)
   Genes: LDH1 or TGL4

412. TAG lipase (1-18:0, 2-16:1, 3-18:1), lipid particle (No1) (r_3275No1)
   4.3862e-09 prot_P38139 [cytoplasm] + pmet_r_3275 [lipid particle] => H+ [lipid particle] + oleate [lipid particle] + diglyceride (1-18:0, 2-16:1) [lipid particle]
   Genes: LDH1

413. TAG lipase (1-18:0, 2-16:1, 3-18:1), lipid particle (No2) (r_3275No2)
   5.1728e-08 prot_P36165 [cytoplasm] + pmet_r_3275 [lipid particle] => H+ [lipid particle] + oleate [lipid particle] + diglyceride (1-18:0, 2-16:1) [lipid particle]
   Genes: TGL4

414. TAG lipase (1-18:1, 2-16:1, 3-16:0), lipid particle (arm) (arm_r_3276)
   triglyceride (1-18:1, 2-16:1, 3-16:0) + H2O => pmet_r_3276  (lipid particle)
   Genes: LDH1 or TGL4

415. TAG lipase (1-18:1, 2-16:1, 3-16:0), lipid particle (No1) (r_3276No1)
   4.3862e-09 prot_P38139 [cytoplasm] + pmet_r_3276 [lipid particle] => H+ [lipid particle] + palmitate [lipid particle] + diglyceride (1-18:1, 2-16:1) [lipid particle]
   Genes: LDH1

416. TAG lipase (1-18:1, 2-16:1, 3-16:0), lipid particle (No2) (r_3276No2)
   5.1728e-08 prot_P36165 [cytoplasm] + pmet_r_3276 [lipid particle] => H+ [lipid particle] + palmitate [lipid particle] + diglyceride (1-18:1, 2-16:1) [lipid particle]
   Genes: TGL4

417. TAG lipase (1-18:1, 2-16:1, 3-16:1), lipid particle (arm) (arm_r_3277)
   triglyceride (1-18:1, 2-16:1, 3-16:1) + H2O => pmet_r_3277  (lipid particle)
   Genes: LDH1 or TGL4

418. TAG lipase (1-18:1, 2-16:1, 3-16:1), lipid particle (No1) (r_3277No1)
   4.3862e-09 prot_P38139 [cytoplasm] + pmet_r_3277 [lipid particle] => H+ [lipid particle] + palmitoleate [lipid particle] + diglyceride (1-18:1, 2-16:1) [lipid particle]
   Genes: LDH1

419. TAG lipase (1-18:1, 2-16:1, 3-16:1), lipid particle (No2) (r_3277No2)
   5.1728e-08 prot_P36165 [cytoplasm] + pmet_r_3277 [lipid particle] => H+ [lipid particle] + palmitoleate [lipid particle] + diglyceride (1-18:1, 2-16:1) [lipid particle]
   Genes: TGL4

420. TAG lipase (1-18:1, 2-16:1, 3-18:0), lipid particle (arm) (arm_r_3278)
   triglyceride (1-18:1, 2-16:1, 3-18:0) + H2O => pmet_r_3278  (lipid particle)
   Genes: LDH1 or TGL4

421. TAG lipase (1-18:1, 2-16:1, 3-18:0), lipid particle (No1) (r_3278No1)
   4.3862e-09 prot_P38139 [cytoplasm] + pmet_r_3278 [lipid particle] => H+ [lipid particle] + stearate [lipid particle] + diglyceride (1-18:1, 2-16:1) [lipid particle]
   Genes: LDH1

422. TAG lipase (1-18:1, 2-16:1, 3-18:0), lipid particle (No2) (r_3278No2)
   5.1728e-08 prot_P36165 [cytoplasm] + pmet_r_3278 [lipid particle] => H+ [lipid particle] + stearate [lipid particle] + diglyceride (1-18:1, 2-16:1) [lipid particle]
   Genes: TGL4

423. TAG lipase (1-18:1, 2-16:1, 3-18:1), lipid particle (arm) (arm_r_3279)
   triglyceride (1-18:1, 2-16:1, 3-18:1) + H2O => pmet_r_3279  (lipid particle)
   Genes: LDH1 or TGL4

424. TAG lipase (1-18:1, 2-16:1, 3-18:1), lipid particle (No1) (r_3279No1)
   4.3862e-09 prot_P38139 [cytoplasm] + pmet_r_3279 [lipid particle] => H+ [lipid particle] + oleate [lipid particle] + diglyceride (1-18:1, 2-16:1) [lipid particle]
   Genes: LDH1

425. TAG lipase (1-18:1, 2-16:1, 3-18:1), lipid particle (No2) (r_3279No2)
   5.1728e-08 prot_P36165 [cytoplasm] + pmet_r_3279 [lipid particle] => H+ [lipid particle] + oleate [lipid particle] + diglyceride (1-18:1, 2-16:1) [lipid particle]
   Genes: TGL4

426. TAG lipase (1-16:0, 2-18:1, 3-16:0), lipid particle (arm) (arm_r_3280)
   triglyceride (1-16:0, 2-18:1, 3-16:0) + H2O => pmet_r_3280  (lipid particle)
   Genes: LDH1 or TGL4

427. TAG lipase (1-16:0, 2-18:1, 3-16:0), lipid particle (No1) (r_3280No1)
   4.3862e-09 prot_P38139 [cytoplasm] + pmet_r_3280 [lipid particle] => H+ [lipid particle] + palmitate [lipid particle] + diglyceride (1-16:0, 2-18:1) [lipid particle]
   Genes: LDH1

428. TAG lipase (1-16:0, 2-18:1, 3-16:0), lipid particle (No2) (r_3280No2)
   5.1728e-08 prot_P36165 [cytoplasm] + pmet_r_3280 [lipid particle] => H+ [lipid particle] + palmitate [lipid particle] + diglyceride (1-16:0, 2-18:1) [lipid particle]
   Genes: TGL4

429. TAG lipase (1-16:0, 2-18:1, 3-16:1), lipid particle (arm) (arm_r_3281)
   triglyceride (1-16:0, 2-18:1, 3-16:1) + H2O => pmet_r_3281  (lipid particle)
   Genes: LDH1 or TGL4

430. TAG lipase (1-16:0, 2-18:1, 3-16:1), lipid particle (No1) (r_3281No1)
   4.3862e-09 prot_P38139 [cytoplasm] + pmet_r_3281 [lipid particle] => H+ [lipid particle] + palmitoleate [lipid particle] + diglyceride (1-16:0, 2-18:1) [lipid particle]
   Genes: LDH1

431. TAG lipase (1-16:0, 2-18:1, 3-16:1), lipid particle (No2) (r_3281No2)
   5.1728e-08 prot_P36165 [cytoplasm] + pmet_r_3281 [lipid particle] => H+ [lipid particle] + palmitoleate [lipid particle] + diglyceride (1-16:0, 2-18:1) [lipid particle]
   Genes: TGL4

432. TAG lipase (1-16:0, 2-18:1, 3-18:0), lipid particle (arm) (arm_r_3282)
   triglyceride (1-16:0, 2-18:1, 3-18:0) + H2O => pmet_r_3282  (lipid particle)
   Genes: LDH1 or TGL4

433. TAG lipase (1-16:0, 2-18:1, 3-18:0), lipid particle (No1) (r_3282No1)
   4.3862e-09 prot_P38139 [cytoplasm] + pmet_r_3282 [lipid particle] => H+ [lipid particle] + stearate [lipid particle] + diglyceride (1-16:0, 2-18:1) [lipid particle]
   Genes: LDH1

434. TAG lipase (1-16:0, 2-18:1, 3-18:0), lipid particle (No2) (r_3282No2)
   5.1728e-08 prot_P36165 [cytoplasm] + pmet_r_3282 [lipid particle] => H+ [lipid particle] + stearate [lipid particle] + diglyceride (1-16:0, 2-18:1) [lipid particle]
   Genes: TGL4

435. TAG lipase (1-16:0, 2-18:1, 3-18:1), lipid particle (arm) (arm_r_3283)
   triglyceride (1-16:0, 2-18:1, 3-18:1) + H2O => pmet_r_3283  (lipid particle)
   Genes: LDH1 or TGL4

436. TAG lipase (1-16:0, 2-18:1, 3-18:1), lipid particle (No1) (r_3283No1)
   4.3862e-09 prot_P38139 [cytoplasm] + pmet_r_3283 [lipid particle] => H+ [lipid particle] + oleate [lipid particle] + diglyceride (1-16:0, 2-18:1) [lipid particle]
   Genes: LDH1

437. TAG lipase (1-16:0, 2-18:1, 3-18:1), lipid particle (No2) (r_3283No2)
   5.1728e-08 prot_P36165 [cytoplasm] + pmet_r_3283 [lipid particle] => H+ [lipid particle] + oleate [lipid particle] + diglyceride (1-16:0, 2-18:1) [lipid particle]
   Genes: TGL4

438. TAG lipase (1-16:1, 2-18:1, 3-16:0), lipid particle (arm) (arm_r_3284)
   triglyceride (1-16:1, 2-18:1, 3-16:0) + H2O => pmet_r_3284  (lipid particle)
   Genes: LDH1 or TGL4

439. TAG lipase (1-16:1, 2-18:1, 3-16:0), lipid particle (No1) (r_3284No1)
   4.3862e-09 prot_P38139 [cytoplasm] + pmet_r_3284 [lipid particle] => H+ [lipid particle] + palmitate [lipid particle] + diglyceride (1-16:1, 2-18:1) [lipid particle]
   Genes: LDH1

440. TAG lipase (1-16:1, 2-18:1, 3-16:0), lipid particle (No2) (r_3284No2)
   5.1728e-08 prot_P36165 [cytoplasm] + pmet_r_3284 [lipid particle] => H+ [lipid particle] + palmitate [lipid particle] + diglyceride (1-16:1, 2-18:1) [lipid particle]
   Genes: TGL4

441. TAG lipase (1-16:1, 2-18:1, 3-16:1), lipid particle (arm) (arm_r_3285)
   triglyceride (1-16:1, 2-18:1, 3-16:1) + H2O => pmet_r_3285  (lipid particle)
   Genes: LDH1 or TGL4

442. TAG lipase (1-16:1, 2-18:1, 3-16:1), lipid particle (No1) (r_3285No1)
   4.3862e-09 prot_P38139 [cytoplasm] + pmet_r_3285 [lipid particle] => H+ [lipid particle] + palmitoleate [lipid particle] + diglyceride (1-16:1, 2-18:1) [lipid particle]
   Genes: LDH1

443. TAG lipase (1-16:1, 2-18:1, 3-16:1), lipid particle (No2) (r_3285No2)
   5.1728e-08 prot_P36165 [cytoplasm] + pmet_r_3285 [lipid particle] => H+ [lipid particle] + palmitoleate [lipid particle] + diglyceride (1-16:1, 2-18:1) [lipid particle]
   Genes: TGL4

444. TAG lipase (1-16:1, 2-18:1, 3-18:0), lipid particle (arm) (arm_r_3286)
   triglyceride (1-16:1, 2-18:1, 3-18:0) + H2O => pmet_r_3286  (lipid particle)
   Genes: LDH1 or TGL4

445. TAG lipase (1-16:1, 2-18:1, 3-18:0), lipid particle (No1) (r_3286No1)
   4.3862e-09 prot_P38139 [cytoplasm] + pmet_r_3286 [lipid particle] => H+ [lipid particle] + stearate [lipid particle] + diglyceride (1-16:1, 2-18:1) [lipid particle]
   Genes: LDH1

446. TAG lipase (1-16:1, 2-18:1, 3-18:0), lipid particle (No2) (r_3286No2)
   5.1728e-08 prot_P36165 [cytoplasm] + pmet_r_3286 [lipid particle] => H+ [lipid particle] + stearate [lipid particle] + diglyceride (1-16:1, 2-18:1) [lipid particle]
   Genes: TGL4

447. TAG lipase (1-16:1, 2-18:1, 3-18:1), lipid particle (arm) (arm_r_3287)
   triglyceride (1-16:1, 2-18:1, 3-18:1) + H2O => pmet_r_3287  (lipid particle)
   Genes: LDH1 or TGL4

448. TAG lipase (1-16:1, 2-18:1, 3-18:1), lipid particle (No1) (r_3287No1)
   4.3862e-09 prot_P38139 [cytoplasm] + pmet_r_3287 [lipid particle] => H+ [lipid particle] + oleate [lipid particle] + diglyceride (1-16:1, 2-18:1) [lipid particle]
   Genes: LDH1

449. TAG lipase (1-16:1, 2-18:1, 3-18:1), lipid particle (No2) (r_3287No2)
   5.1728e-08 prot_P36165 [cytoplasm] + pmet_r_3287 [lipid particle] => H+ [lipid particle] + oleate [lipid particle] + diglyceride (1-16:1, 2-18:1) [lipid particle]
   Genes: TGL4

450. TAG lipase (1-18:0, 2-18:1, 3-16:0), lipid particle (arm) (arm_r_3288)
   triglyceride (1-18:0, 2-18:1, 3-16:0) + H2O => pmet_r_3288  (lipid particle)
   Genes: LDH1 or TGL4

451. TAG lipase (1-18:0, 2-18:1, 3-16:0), lipid particle (No1) (r_3288No1)
   4.3862e-09 prot_P38139 [cytoplasm] + pmet_r_3288 [lipid particle] => H+ [lipid particle] + palmitate [lipid particle] + diglyceride (1-18:0, 2-18:1) [lipid particle]
   Genes: LDH1

452. TAG lipase (1-18:0, 2-18:1, 3-16:0), lipid particle (No2) (r_3288No2)
   5.1728e-08 prot_P36165 [cytoplasm] + pmet_r_3288 [lipid particle] => H+ [lipid particle] + palmitate [lipid particle] + diglyceride (1-18:0, 2-18:1) [lipid particle]
   Genes: TGL4

453. TAG lipase (1-18:0, 2-18:1, 3-16:1), lipid particle (arm) (arm_r_3289)
   triglyceride (1-18:0, 2-18:1, 3-16:1) + H2O => pmet_r_3289  (lipid particle)
   Genes: LDH1 or TGL4

454. TAG lipase (1-18:0, 2-18:1, 3-16:1), lipid particle (No1) (r_3289No1)
   4.3862e-09 prot_P38139 [cytoplasm] + pmet_r_3289 [lipid particle] => H+ [lipid particle] + palmitoleate [lipid particle] + diglyceride (1-18:0, 2-18:1) [lipid particle]
   Genes: LDH1

455. TAG lipase (1-18:0, 2-18:1, 3-16:1), lipid particle (No2) (r_3289No2)
   5.1728e-08 prot_P36165 [cytoplasm] + pmet_r_3289 [lipid particle] => H+ [lipid particle] + palmitoleate [lipid particle] + diglyceride (1-18:0, 2-18:1) [lipid particle]
   Genes: TGL4

456. TAG lipase (1-18:0, 2-18:1, 3-18:0), lipid particle (arm) (arm_r_3290)
   triglyceride (1-18:0, 2-18:1, 3-18:0) + H2O => pmet_r_3290  (lipid particle)
   Genes: LDH1 or TGL4

457. TAG lipase (1-18:0, 2-18:1, 3-18:0), lipid particle (No1) (r_3290No1)
   4.3862e-09 prot_P38139 [cytoplasm] + pmet_r_3290 [lipid particle] => H+ [lipid particle] + stearate [lipid particle] + diglyceride (1-18:0, 2-18:1) [lipid particle]
   Genes: LDH1

458. TAG lipase (1-18:0, 2-18:1, 3-18:0), lipid particle (No2) (r_3290No2)
   5.1728e-08 prot_P36165 [cytoplasm] + pmet_r_3290 [lipid particle] => H+ [lipid particle] + stearate [lipid particle] + diglyceride (1-18:0, 2-18:1) [lipid particle]
   Genes: TGL4

459. TAG lipase (1-18:0, 2-18:1, 3-18:1), lipid particle (arm) (arm_r_3291)
   triglyceride (1-18:0, 2-18:1, 3-18:1) + H2O => pmet_r_3291  (lipid particle)
   Genes: LDH1 or TGL4

460. TAG lipase (1-18:0, 2-18:1, 3-18:1), lipid particle (No1) (r_3291No1)
   4.3862e-09 prot_P38139 [cytoplasm] + pmet_r_3291 [lipid particle] => H+ [lipid particle] + oleate [lipid particle] + diglyceride (1-18:0, 2-18:1) [lipid particle]
   Genes: LDH1

461. TAG lipase (1-18:0, 2-18:1, 3-18:1), lipid particle (No2) (r_3291No2)
   5.1728e-08 prot_P36165 [cytoplasm] + pmet_r_3291 [lipid particle] => H+ [lipid particle] + oleate [lipid particle] + diglyceride (1-18:0, 2-18:1) [lipid particle]
   Genes: TGL4

462. TAG lipase (1-18:1, 2-18:1, 3-16:0), lipid particle (arm) (arm_r_3292)
   triglyceride (1-18:1, 2-18:1, 3-16:0) + H2O => pmet_r_3292  (lipid particle)
   Genes: LDH1 or TGL4

463. TAG lipase (1-18:1, 2-18:1, 3-16:0), lipid particle (No1) (r_3292No1)
   4.3862e-09 prot_P38139 [cytoplasm] + pmet_r_3292 [lipid particle] => H+ [lipid particle] + palmitate [lipid particle] + diglyceride (1-18:1, 2-18:1) [lipid particle]
   Genes: LDH1

464. TAG lipase (1-18:1, 2-18:1, 3-16:0), lipid particle (No2) (r_3292No2)
   5.1728e-08 prot_P36165 [cytoplasm] + pmet_r_3292 [lipid particle] => H+ [lipid particle] + palmitate [lipid particle] + diglyceride (1-18:1, 2-18:1) [lipid particle]
   Genes: TGL4

465. TAG lipase (1-18:1, 2-18:1, 3-16:1), lipid particle (arm) (arm_r_3293)
   triglyceride (1-18:1, 2-18:1, 3-16:1) + H2O => pmet_r_3293  (lipid particle)
   Genes: LDH1 or TGL4

466. TAG lipase (1-18:1, 2-18:1, 3-16:1), lipid particle (No1) (r_3293No1)
   4.3862e-09 prot_P38139 [cytoplasm] + pmet_r_3293 [lipid particle] => H+ [lipid particle] + palmitoleate [lipid particle] + diglyceride (1-18:1, 2-18:1) [lipid particle]
   Genes: LDH1

467. TAG lipase (1-18:1, 2-18:1, 3-16:1), lipid particle (No2) (r_3293No2)
   5.1728e-08 prot_P36165 [cytoplasm] + pmet_r_3293 [lipid particle] => H+ [lipid particle] + palmitoleate [lipid particle] + diglyceride (1-18:1, 2-18:1) [lipid particle]
   Genes: TGL4

468. TAG lipase (1-18:1, 2-18:1, 3-18:0), lipid particle (arm) (arm_r_3294)
   triglyceride (1-18:1, 2-18:1, 3-18:0) + H2O => pmet_r_3294  (lipid particle)
   Genes: LDH1 or TGL4

469. TAG lipase (1-18:1, 2-18:1, 3-18:0), lipid particle (No1) (r_3294No1)
   4.3862e-09 prot_P38139 [cytoplasm] + pmet_r_3294 [lipid particle] => H+ [lipid particle] + stearate [lipid particle] + diglyceride (1-18:1, 2-18:1) [lipid particle]
   Genes: LDH1

470. TAG lipase (1-18:1, 2-18:1, 3-18:0), lipid particle (No2) (r_3294No2)
   5.1728e-08 prot_P36165 [cytoplasm] + pmet_r_3294 [lipid particle] => H+ [lipid particle] + stearate [lipid particle] + diglyceride (1-18:1, 2-18:1) [lipid particle]
   Genes: TGL4

471. TAG lipase (1-18:1, 2-18:1, 3-18:1), lipid particle (arm) (arm_r_3295)
   triglyceride (1-18:1, 2-18:1, 3-18:1) + H2O => pmet_r_3295  (lipid particle)
   Genes: LDH1 or TGL4

472. TAG lipase (1-18:1, 2-18:1, 3-18:1), lipid particle (No1) (r_3295No1)
   4.3862e-09 prot_P38139 [cytoplasm] + pmet_r_3295 [lipid particle] => H+ [lipid particle] + oleate [lipid particle] + diglyceride (1-18:1, 2-18:1) [lipid particle]
   Genes: LDH1

473. TAG lipase (1-18:1, 2-18:1, 3-18:1), lipid particle (No2) (r_3295No2)
   5.1728e-08 prot_P36165 [cytoplasm] + pmet_r_3295 [lipid particle] => H+ [lipid particle] + oleate [lipid particle] + diglyceride (1-18:1, 2-18:1) [lipid particle]
   Genes: TGL4

474. DAG lipase (1-16:0, 2-18:1), mitochondrion (No1) (r_3304No1)
   H2O [mitochondrion] + diglyceride (1-16:0, 2-18:1) [mitochondrion] + 5.1728e-08 prot_P54857 [cytoplasm] => H+ [mitochondrion] + 1-monoglyceride (16:0) [mitochondrion] + oleate [mitochondrion]
   Genes: TGL2

475. DAG lipase (1-16:1, 2-18:1), mitochondrion (No1) (r_3305No1)
   H2O [mitochondrion] + diglyceride (1-16:1, 2-18:1) [mitochondrion] + 5.1728e-08 prot_P54857 [cytoplasm] => H+ [mitochondrion] + oleate [mitochondrion] + 1-monoglyceride (16:1) [mitochondrion]
   Genes: TGL2

476. DAG lipase (1-18:0, 2-18:1), mitochondrion (No1) (r_3306No1)
   H2O [mitochondrion] + diglyceride (1-18:0, 2-18:1) [mitochondrion] + 5.1728e-08 prot_P54857 [cytoplasm] => H+ [mitochondrion] + oleate [mitochondrion] + 1-monoglyceride (18:0) [mitochondrion]
   Genes: TGL2

477. DAG lipase (1-18:1, 2-18:1), mitochondrion (No1) (r_3307No1)
   H2O [mitochondrion] + diglyceride (1-18:1, 2-18:1) [mitochondrion] + 5.1728e-08 prot_P54857 [cytoplasm] => H+ [mitochondrion] + oleate [mitochondrion] + 1-monoglyceride (18:1) [mitochondrion]
   Genes: TGL2

478. PC phospholipase A2 (1-16:0, 2-16:1), lipid particle (No1) (r_3316No1)
   H2O [lipid particle] + phosphatidylcholine (1-16:0, 2-16:1) [lipid particle] + 5.1728e-08 prot_P36165 [cytoplasm] => H+ [lipid particle] + palmitoleate [lipid particle] + 1-acylglycerophosphocholine (16:0) [lipid particle]
   Genes: TGL4

479. PC phospholipase A2 (1-16:1, 2-16:1), lipid particle (No1) (r_3317No1)
   H2O [lipid particle] + phosphatidylcholine (1-16:1, 2-16:1) [lipid particle] + 5.1728e-08 prot_P36165 [cytoplasm] => H+ [lipid particle] + palmitoleate [lipid particle] + 1-acylglycerophosphocholine (16:1) [lipid particle]
   Genes: TGL4

480. PC phospholipase A2 (1-18:0, 2-16:1), lipid particle (No1) (r_3318No1)
   H2O [lipid particle] + phosphatidylcholine (1-18:0, 2-16:1) [lipid particle] + 5.1728e-08 prot_P36165 [cytoplasm] => H+ [lipid particle] + palmitoleate [lipid particle] + 1-acylglycerophosphocholine (18:0) [lipid particle]
   Genes: TGL4

481. PC phospholipase A2 (1-18:1, 2-16:1), lipid particle (No1) (r_3319No1)
   H2O [lipid particle] + phosphatidylcholine (1-18:1, 2-16:1) [lipid particle] + 5.1728e-08 prot_P36165 [cytoplasm] => H+ [lipid particle] + palmitoleate [lipid particle] + 1-acylglycerophosphocholine (18:1) [lipid particle]
   Genes: TGL4

482. PC phospholipase A2 (1-16:0, 2-18:1), lipid particle (No1) (r_3320No1)
   H2O [lipid particle] + phosphatidylcholine (1-16:0, 2-18:1) [lipid particle] + 5.1728e-08 prot_P36165 [cytoplasm] => H+ [lipid particle] + oleate [lipid particle] + 1-acylglycerophosphocholine (16:0) [lipid particle]
   Genes: TGL4

483. PC phospholipase A2 (1-16:1, 2-18:1), lipid particle (No1) (r_3321No1)
   H2O [lipid particle] + phosphatidylcholine (1-16:1, 2-18:1) [lipid particle] + 5.1728e-08 prot_P36165 [cytoplasm] => H+ [lipid particle] + oleate [lipid particle] + 1-acylglycerophosphocholine (16:1) [lipid particle]
   Genes: TGL4

484. PC phospholipase A2 (1-18:0, 2-18:1), lipid particle (No1) (r_3322No1)
   H2O [lipid particle] + phosphatidylcholine (1-18:0, 2-18:1) [lipid particle] + 5.1728e-08 prot_P36165 [cytoplasm] => H+ [lipid particle] + oleate [lipid particle] + 1-acylglycerophosphocholine (18:0) [lipid particle]
   Genes: TGL4

485. PC phospholipase A2 (1-18:1, 2-18:1), lipid particle (No1) (r_3323No1)
   H2O [lipid particle] + phosphatidylcholine (1-18:1, 2-18:1) [lipid particle] + 5.1728e-08 prot_P36165 [cytoplasm] => H+ [lipid particle] + oleate [lipid particle] + 1-acylglycerophosphocholine (18:1) [lipid particle]
   Genes: TGL4

486. PE phospholipase A2 (1-16:0, 2-16:1), lipid particle (No1) (r_3324No1)
   H2O [lipid particle] + phosphatidylethanolamine (1-16:0, 2-16:1) [lipid particle] + 5.1728e-08 prot_P36165 [cytoplasm] => H+ [lipid particle] + palmitoleate [lipid particle] + 1-acylglycerophosphoethanolamine (16:0) [lipid particle]
   Genes: TGL4

487. PE phospholipase A2 (1-16:1, 2-16:1), lipid particle (No1) (r_3325No1)
   H2O [lipid particle] + phosphatidylethanolamine (1-16:1, 2-16:1) [lipid particle] + 5.1728e-08 prot_P36165 [cytoplasm] => H+ [lipid particle] + palmitoleate [lipid particle] + 1-acylglycerophosphoethanolamine (16:1) [lipid particle]
   Genes: TGL4

488. PE phospholipase A2 (1-18:0, 2-16:1), lipid particle (No1) (r_3326No1)
   H2O [lipid particle] + phosphatidylethanolamine (1-18:0, 2-16:1) [lipid particle] + 5.1728e-08 prot_P36165 [cytoplasm] => H+ [lipid particle] + palmitoleate [lipid particle] + 1-acylglycerophosphoethanolamine (18:0) [lipid particle]
   Genes: TGL4

489. PE phospholipase A2 (1-18:1, 2-16:1), lipid particle (No1) (r_3327No1)
   H2O [lipid particle] + phosphatidylethanolamine (1-18:1, 2-16:1) [lipid particle] + 5.1728e-08 prot_P36165 [cytoplasm] => H+ [lipid particle] + palmitoleate [lipid particle] + 1-acylglycerophosphoethanolamine (18:1) [lipid particle]
   Genes: TGL4

490. PE phospholipase A2 (1-16:0, 2-18:1), lipid particle (No1) (r_3328No1)
   H2O [lipid particle] + phosphatidylethanolamine (1-16:0, 2-18:1) [lipid particle] + 5.1728e-08 prot_P36165 [cytoplasm] => H+ [lipid particle] + oleate [lipid particle] + 1-acylglycerophosphoethanolamine (16:0) [lipid particle]
   Genes: TGL4

491. PE phospholipase A2 (1-16:1, 2-18:1), lipid particle (No1) (r_3329No1)
   H2O [lipid particle] + phosphatidylethanolamine (1-16:1, 2-18:1) [lipid particle] + 5.1728e-08 prot_P36165 [cytoplasm] => H+ [lipid particle] + oleate [lipid particle] + 1-acylglycerophosphoethanolamine (16:1) [lipid particle]
   Genes: TGL4

492. PE phospholipase A2 (1-18:0, 2-18:1), lipid particle (No1) (r_3330No1)
   H2O [lipid particle] + phosphatidylethanolamine (1-18:0, 2-18:1) [lipid particle] + 5.1728e-08 prot_P36165 [cytoplasm] => H+ [lipid particle] + oleate [lipid particle] + 1-acylglycerophosphoethanolamine (18:0) [lipid particle]
   Genes: TGL4

493. PE phospholipase A2 (1-18:1, 2-18:1), lipid particle (No1) (r_3331No1)
   H2O [lipid particle] + phosphatidylethanolamine (1-18:1, 2-18:1) [lipid particle] + 5.1728e-08 prot_P36165 [cytoplasm] => H+ [lipid particle] + oleate [lipid particle] + 1-acylglycerophosphoethanolamine (18:1) [lipid particle]
   Genes: TGL4

494. glycerol kinase (No1) (r_0488No1)
   ATP + glycerol + 5.6689e-08 prot_P32190 => ADP + glycerol 3-phosphate + H+  (cytoplasm)
   Genes: GUT1

495. glycerol-3-phosphatase (No1) (r_0489No1)
   glycerol 3-phosphate + H2O + 3.3347e-07 prot_P41277 => glycerol + phosphate  (cytoplasm)
   Genes: GPP1